COA4
Organism: Mus musculus (translated from human by orthology)
Identifier: Q8BT51
Protein name: Cytochrome c oxidase assembly factor 4 homolog, mitochondrial

Regulation collected from pathway and interaction resources:
- Myc (Myc proto-oncogene protein) activates COA4 [SPIKE; PMID 17093053]
- Ar (Androgen receptor) regulates transcription of COA4 [HTRIdb; PMID 20610535]
- Foxp3 (Forkhead box protein P3) regulates transcription of COA4 [HTRIdb; PMID 20554955]